# Mismatch repair - Halobacterium salinarum NRC-1
KEGG pathway hal03430
Organism: Halobacterium salinarum NRC-1 (Prokaryotes > Archaea > Methanobacteriota > Halobacterium)
Genes are placed on KEGG's reference pathway by orthology. The organism may not use every step.
Class: Genetic Information Processing > Replication and repair

DNA mismatch repair (MMR) is a highly conserved biological pathway that plays a key role in maintaining genomic stability. MMR corrects DNA mismatches generated during DNA replication, thereby preventing mutations from becoming permanent in dividing cells. MMR also suppresses homologous recombination and was recently shown to play a role in DNA damage signaling. Defects in MMR are associated with genome-wide instability, predisposition to certain types of cancer including HNPCC, resistance to certain chemotherapeutic agents, and abnormalities in meiosis and sterility in mammalian systems. The Escherichia coli MMR pathway has been extensively studied and is well characterized. In E. coli, the mismatch-activated MutS-MutL-ATP complex licenses MutH to incise the nearest unmethylated GATC sequence. UvrD and an exonuclease generate a gap. This gap is filled by pol III and DNA ligase. The GATC sites are then methylated by Dam. Several human MMR proteins have been identified based on their homology to E. coli MMR proteins. These include human homologs of MutS and MutL. Although E. coli MutS and MutL proteins are homodimers, human MutS and MutL homologs are heterodimers. The role of hemimethylated dGATC sites as a signal for strand discrimination is not conserved from E. coli to human. Human MMR is presumed to be nick-directed in vivo, and is thought to discriminate daughter and template strands using a strand-specific nick.

## Genes
- mutS1 (VNG_0163G): mismatch repair protein [K03555]
- mutS2 (VNG_0172G): mismatch repair protein [K03555]
- mutS3 (VNG_2270G): mismatch repair protein [K07456]
- mutL (VNG_0159G): DNA mismatch repair protein [K03572]
- uvrD (VNG_2620G): repair helicase [K03657; EC 5.6.2.4]
- VNG_2333C: conserved hypothetical protein [K07462; EC 3.1.-.-]
- pcn (VNG_2256G): proliferating-cell nuclear antigen [K04802]
- rpa (VNG_0133G): replication A related protein [K07466]
- lig (VNG_0881G): DNA ligase [K10747; EC 6.5.1.1, 6.5.1.6, 6.5.1.7]
